Siroheme biosynthesis in Sphingomonas guangdongensis

Class: Porphyrin-containing compound metabolism. Proteins placed by automatic annotation (unreviewed entries).

Sub-pathway: sirohydrochlorin from precorrin-2
Step 1 of 1: precorrin-2 dehydrogenase (EC 1.3.1.76). Genes: SAMN06297144_0904 (A0A285QDW5)
  precorrin-2 + NAD(+) = sirohydrochlorin + NADH + 2 H(+) [RHEA:15613]

Not placed at a step:
Other members. Genes: SAMN06297144_2722 (A0A285R1E4)
